MapMan bin: RNA processing > pre-mRNA splicing > U12-type-intron-specific minor spliceosome > splicing factor (RGH3)
Species: Physcomitrium patens
Database: MapMan bin assignment (PLAZA 5.0)
Identifier: 16.2.4.3
Parent bin: RNA processing > pre-mRNA splicing > U12-type-intron-specific minor spliceosome

Genes assigned to this bin (1):
- LOC112280158 (uncharacterized LOC112280158)
